Alanine, aspartate and glutamate metabolism in Elizabethkingia ursingii
Subsystem of 1756150.10 (emmamglass/ProbioticsAndWomensHealth), a genome-scale metabolic model of Elizabethkingia ursingii. It holds 21 reactions and 37 genes.
The model file names no subsystems; reactions are grouped by the subsystem or pathway that their identifiers have in BiGG, VMH, KEGG or MetaCyc, so a group may be only a fragment of its pathway.
The model names genes by KEGG entries, such as mcub:MCBB_0803. These are probably homologs, not this organism's own genes.

1. 2-Oxosuccinamate amidohydrolase, EC 3.5.1.-, 3.5.1.3
   2-Oxosuccinamate + H2O ⇌ NH3 + Oxaloacetate  (cytosol)
   Genes: mcub:MCBB_0803 or ego:BBD34_09200 or cthm:CFE_0449

2. 2-oxoglutarate-glutamate aminotransferase, EC 2.6.1.1
   2-Oxoglutarate + L-Aspartate ⇌ L-Glutamate + Oxaloacetate  (cytosol)
   Genes: ego:BBD34_12415 or ego:BBD34_02240 or ego:BBD34_00465

3. (S)-1-Pyrroline-5-Carboxylate:Nadp+ Oxidoreductase, EC 1.5.1.12
   1-Pyrroline-5-carboxylate + 2 H2O + NADP ⇌ NADPH + L-Glutamate + H+  (cytosol)
   Genes: toq:HCG51_31365 or csg:Cylst_0893 or ego:BBD34_14225

4. 1-Pyrroline-5-Carboxylate Dehydrogenase, EC 1.5.1.12
   2 H2O + NAD + 1-Pyrroline-5-carboxylate ⇌ NADH + L-Glutamate + H+  (cytosol)
   Genes: toq:HCG51_31365 or csg:Cylst_0893 or ego:BBD34_14225

5. Glutamate-Ammonia Ligase, EC 6.3.1.2
   ATP + NH3 + L-Glutamate → ADP + Phosphate + L-Glutamine + H+  (cytosol)
   Genes: ego:BBD34_15355

6. GOGAT, EC 1.4.1.13
   NADP + 2 L-Glutamate ⇌ NADPH + 2-Oxoglutarate + L-Glutamine + H+  (cytosol)
   Genes: ego:BBD34_02060 or ego:BBD34_02055

7. 2-Oxoglutaramate amidohydrolase, EC 3.5.1.-, 3.5.1.111, 3.5.1.3
   2-Oxoglutaramate + H2O ⇌ NH3 + 2-Oxoglutarate  (cytosol)
   Genes: mcub:MCBB_0803 or ego:BBD34_09200 or cthm:CFE_0449

8. Glutamate Dehydrogenase 2, EC 1.4.1.3, 1.4.1.4
   H2O + NADP + L-Glutamate ⇌ NADPH + NH3 + 2-Oxoglutarate + H+  (cytosol)
   Genes: mbj:KQ51_01037 or ego:BBD34_02060 or ego:BBD34_02055 or dpr:Despr_2778 or ego:BBD34_09990

9. L-Glutamate:NAD+ oxidoreductase (deaminating), EC 1.4.1.2, 1.4.1.3, 1.4.1.4
   H2O + NAD + L-Glutamate ⇌ NADH + NH3 + 2-Oxoglutarate + H+  (cytosol)
   Genes: com:CMT41_08700

10. GLUN, EC 3.5.1.2, 3.5.1.38, 6.3.5.4
   H2O + L-Glutamine → NH3 + L-Glutamate  (cytosol)
   Genes: egm:AYC65_07900 or ego:BBD34_14445 or haxi:HAALTHF_04080n or nad:NCTC11293_05111 or ego:BBD34_18605

11. Glucosamine--Fructose-6-Phosphate Aminotransferase (Isomerizing), EC 2.6.1.16
   L-Glutamine + D-fructose-6-phosphate ⇌ D-Glucosamine phosphate + L-Glutamate  (cytosol)
   Genes: ego:BBD34_05735 or red:roselon_00100

12. AS, EC 6.3.5.4
   H2O + ATP + L-Aspartate + L-Glutamine → PPi + AMP + L-Glutamate + 2 H+ + L-Asparagine  (cytosol)
   Genes: ego:BBD34_14350

13. ASNN, EC 3.5.1.1, 3.5.1.38
   L-Asparagine + H2O → NH3 + L-Aspartate  (cytosol)
   Genes: ftn:FTN_0588 or oan:Oant_0630 or ego:BBD34_05570

14. L-ASPARTATE-OXIDASE-RXN, EC 1.4.3.16, 1.4.3.2
   H2O + O2 + L-Aspartate → Oxaloacetate + NH3 + H2O2  (cytosol)
   Genes: egm:AYC65_18890

15. ARGSS, EC 6.3.4.5
   Citrulline + ATP + L-Aspartate → L-Argininosuccinate + PPi + AMP + 2 H+  (cytosol)
   Genes: bbq:BLBBOR_312 or ego:BBD34_08380

16. 2-(Nomega-L-arginino)succinate arginine-lyase (fumarate-forming), EC 4.3.2.1
   L-Argininosuccinate ⇌ L-Arginine + Fumarate  (cytosol)
   Genes: cbol:CGC65_22565 or elz:FCS00_11675

17. L-Aspartate ammonia-lyase, EC 3.5.1.38, 4.3.1.1
   L-Aspartate ⇌ NH3 + Fumarate  (cytosol)
   Genes: ego:BBD34_15015 or nev:NTE_00759

18. Aspartate Racemase, EC 5.1.1.13
   L-Aspartate ⇌ D-Aspartate  (cytosol)
   Genes: egm:AYC65_13750

19. L-Alanine:NAD+ oxidoreductase (deaminating), EC 1.4.1.1
   H2O + NAD + L-Alanine ⇌ NADH + NH3 + Pyruvate + H+  (cytosol)
   Genes: ego:BBD34_03535

20. Succinate-Semialdehyde Dehydrogenase (Nad(P)+), EC 1.2.1.16, 1.2.1.79
   4-Oxobutanoate + H2O + NADP ⇌ NADPH + Succinate + 2 H+  (cytosol)
   Genes: ego:BBD34_11010

21. Succinate-semialdehyde dehydrogenase, EC 1.2.1.16, 1.2.1.24
   H2O + NAD + 4-Oxobutanoate ⇌ NADH + Succinate + 2 H+  (cytosol)
   Genes: ego:BBD34_11010